A KEGG organism pathway
Organism: Corynebacterium rhinophilum (Prokaryotes > Bacteria > Actinomycetota > Corynebacterium)
The steps and any description are KEGG's general ones. This genome's genes are matched to them by orthology.
Only part of this genome's gene assignments is listed here.

Reactions:
  Hexadecanoic acid <=> Palmitoyl-CoA. ATP + Hexadecanoic acid + CoA <=> AMP + Palmitoyl-CoA + Diphosphate (R01280, EC 6.2.1.3). Catalysed by long-chain-fatty-acid---CoA ligase: QP973_001540.

The pathway described above: Fatty acid degradation - Corynebacterium rhinophilum
KEGG pathway crhn00071
Class: Metabolism > Lipid metabolism

Modules complete in this genome:
  beta-Oxidation, acyl-CoA synthesis (M00086)
